# RNA biosynthesis > RNA polymerase II-dependent transcription > transcription initiation > TFIIf basal transcription factor heterodimer > subunit beta

Organism: Dioscorea dumetorum
Source: MapMan bin assignment (PLAZA 5.0)

Genes assigned to this bin (2):
- DDU180G0011
- DDU102G0113

Identifier: 15.3.3.4.2
Parent bin: RNA biosynthesis > RNA polymerase II-dependent transcription > transcription initiation > TFIIf basal transcription factor heterodimer
